Methane metabolism - Borreliella andersonii
KEGG pathway band00680
Organism: Borreliella andersonii (Prokaryotes > Bacteria > Spirochaetota > Borreliella)
The steps and any description are KEGG's general ones. This genome's genes are matched to them by orthology.
Only part of this genome's gene assignments is listed here.
Class: Metabolism > Energy metabolism

[Formaldehyde assimilation, ribulose monophosphate pathway (module M00345, partly present)]
1. D-Ribulose 5-phosphate + Formaldehyde => D-arabino-Hex-3-ulose 6-phosphate. Reaction R05338.
2. D-arabino-Hex-3-ulose 6-phosphate => D-Fructose 6-phosphate. Reaction R05339.
3. D-Fructose 6-phosphate => D-Fructose 1,6-bisphosphate. ATP + D-Fructose 6-phosphate <=> ADP + D-Fructose 1,6-bisphosphate (R00756, EC 2.7.1.11). Catalysed by 6-phosphofructokinase 1: QIA45_03660.
4. D-Fructose 1,6-bisphosphate <=> D-Glyceraldehyde 3-phosphate. D-Fructose 1,6-bisphosphate <=> Glycerone phosphate + D-Glyceraldehyde 3-phosphate (R01068, EC 4.1.2.13). Catalysed by fructose-bisphosphate aldolase, class II: fbaA (QIA45_02195).

[Further reactions]
- Glycine => L-Serine. 5,10-Methylenetetrahydrofolate + Glycine + H2O <=> Tetrahydrofolate + L-Serine (R00945, EC 2.1.2.1). Catalysed by glycine hydroxymethyltransferase: glyA (QIA45_02990).
- 2-Phospho-D-glycerate <=> Phosphoenolpyruvate. 2-Phospho-D-glycerate <=> Phosphoenolpyruvate + H2O (R00658, EC 4.2.1.11). Catalysed by enolase 1/2/3: eno (QIA45_01650).
- Acetyl phosphate <=> Acetyl-CoA. Acetyl-CoA + Orthophosphate <=> CoA + Acetyl phosphate (R00230, EC 2.3.1.8). Catalysed by phosphate acetyltransferase: pta (QIA45_02930).
- L-Serine => 5,10-Methylenetetrahydromethanopterin. L-Serine + 5,6,7,8-Tetrahydromethanopterin <=> 5,10-Methylenetetrahydromethanopterin + Glycine + H2O (R09099, EC 2.1.2.1). Catalysed by glycine hydroxymethyltransferase: glyA.
- 2-Phospho-D-glycerate <=> 3-Phospho-D-glycerate (R01518, EC 5.4.2.11). Catalysed by 2,3-bisphosphoglycerate-dependent phosphoglycerate mutase: gpmA (QIA45_03310).
